One subsystem of 1202713.3 (emmamglass/ProbioticsAndWomensHealth), a genome-scale metabolic model of Paenalcaligenes suwonensis: 5 reactions and 29 genes.
The model file names no subsystems; reactions are grouped by the subsystem or pathway that their identifiers have in BiGG, VMH, KEGG or MetaCyc, so a group may be only a fragment of its pathway.
The model names genes by KEGG entries, such as phn:PAEH1_05550. These are probably homologs, not this organism's own genes.

reaction | equation | compartment | EC | gene rule | PMID
Hydrogen selenide:NADP+ oxidoreductase | Selenite + 3 NADPH + 4 H+ <=> Selenide + 3 H2O + 3 NADP | cytosol | 1.8.1.-, 1.8.1.9 | phn:PAEH1_05550 or mrh:MycrhN_4150 or sfu:Sfum_3874 or mhad:B586_16720 or ipo:Ilyop_2474 or mtu:Rv1471 or miu:ABE85_23390 or rop:ROP_71870 or rhoz:GXP67_23955 or mshg:MSG_02142 or rhq:IM25_10240 | -
methaneselenol:NADP+ oxidoreductase | Methylselenic acid + 2 NADPH + 3 H+ <=> Methaneselenol + 2 H2O + 2 NADP | cytosol | 1.8.1.9 | phn:PAEH1_05550 or mrh:MycrhN_4150 or sfu:Sfum_3874 or mhad:B586_16720 or ipo:Ilyop_2474 or mtu:Rv1471 or miu:ABE85_23390 or rop:ROP_71870 or rhoz:GXP67_23955 or mshg:MSG_02142 or rhq:IM25_10240 | -
ATP:selenate adenylyltransferase | Selenate + ATP <=> Adenylylselenate + PPi | cytosol | 2.7.7.4 | brr:C1N80_09495 or sno:Snov_3279 or rpa:RPA0753 or mee:DA075_27050 or aot:AcetOri_orf00361 or pbb:AKN87_09245 or rpe:RPE_1761 or gba:J421_6045 or afq:AFA_12440 or oca:OCAR_7391 or pbb:AKN87_09250 or nio:NITINOP_1277 | -
Selenocystathionine L-homocysteine-lyase (deaminating) | Selenocystathionine + H2O <=> NH3 + Pyruvate + Selenohomocysteine | cytosol | 4.4.1.8 | phn:PAEH1_08550 or vaa:AX767_01590 | -
5-methyltetrahydropteroyltri-L-glutamate:L-selenohomocysteine Se-methyltransferase | Selenohomocysteine + 5-Methyltetrahydropteroyltri-L-glutamate <=> Selenomethionine + Tetrahydropteroyltri-L-glutamate | cytosol | 2.1.1.13, 2.1.1.14 | afq:AFA_11005 or put:PT7_3398 or daa:AKL17_2636 or afa:UZ73_17165 | -

Genes: phn:PAEH1_05550, mrh:MycrhN_4150, sfu:Sfum_3874, mhad:B586_16720, ipo:Ilyop_2474, mtu:Rv1471, miu:ABE85_23390, rop:ROP_71870, rhoz:GXP67_23955, mshg:MSG_02142, rhq:IM25_10240, brr:C1N80_09495, sno:Snov_3279, rpa:RPA0753, mee:DA075_27050, aot:AcetOri_orf00361, pbb:AKN87_09245, rpe:RPE_1761, gba:J421_6045, afq:AFA_12440, oca:OCAR_7391, pbb:AKN87_09250, nio:NITINOP_1277, afq:AFA_11005, put:PT7_3398, daa:AKL17_2636, afa:UZ73_17165, phn:PAEH1_08550, vaa:AX767_01590

Subsystem: Selenocompound metabolism